A KEGG organism pathway
Organism: Danio rerio (zebrafish) (Eukaryotes > Animals > Fishes > Cypriniformes)
Genes are placed on KEGG's reference pathway by orthology. The organism may not use every step.

Interactions and regulation:
Key: -> activation, -| inhibition, => induced expression, =| repressed expression, --- binding, -+- dissociation, ..> indirect effect, -/- lost interaction, ... state change.
col9a1a group (col9a1a, col9a1c, col9a2, col4a5, col1a1b, col1a2, col1a1a, col9a1b, col2a1b, col4a3, col4a2, col4a6, col4a1, col4a4, col6a3, col2a1a, col6a4a, col9a3, col6a2, col6a1, LOC100535278) -> the complex of itgb1a/itgb1b + itga1
lama2 group (lama2, lamb1a, lamb4, lamc1, lama5, lamb2, lamb2l, lamb1b, lamc3, lama4, lamc2, lama1, lamb3, si:ch211-241e1.3) -> the complex of itgb1a/itgb1b + itga1
col9a1a group -> the complex of itga2.2 + itgb1a/itgb1b
lama2 group -> the complex of itga2.2 + itgb1a/itgb1b
fn1a -> the complex of itga8 + itgb1a/itgb1b
vtnb/vtna -> the complex of itga8 + itgb1a/itgb1b
tnca group (tnca, tncb, tnn, tnr) -> the complex of itga8 + itgb1a/itgb1b
the complex of npnta/LOC101884488 + frem1a group (frem1a, frem2a, frem1b, frem2b) + fras1 -> the complex of itga8 + itgb1a/itgb1b
vtnb/vtna -> the complex of itgav + itgb3b/itgb3a
fn1a -> the complex of itgav + itgb3b/itgb3a
vwf -> the complex of itgav + itgb3b/itgb3a
col9a1a group -> cd44b
cd44b is linked to Hyaluronic acid via Hyaluronic acid
fn1a -> cd44b
lama2 group -> cd44b
col9a1a group -> sdc4
fn1a -> sdc4
chad -> the complex of itga2.2 + itgb1a/itgb1b
lama2 group -> the complex of itga3b/itga3a + itgb1a/itgb1b
reln -> the complex of itga3b/itga3a + itgb1a/itgb1b
comp group (comp, thbs1a, thbs2a, thbs3a, thbs4b, thbs1b, thbs4a, thbs2b, thbs3b) -> the complex of itga3b/itga3a + itgb1a/itgb1b
col9a1a group -> the complex of itga3b/itga3a + itgb1a/itgb1b
tnca group -> the complex of itga9 + itgb1a/itgb1b
col9a1a group -> the complex of itga9 + itgb1a/itgb1b
lama2 group -> the complex of itga9 + itgb1a/itgb1b
tnca group -> the complex of itgav + itgb3b/itgb3a
comp group -> the complex of itgav + itgb3b/itgb3a
vtnb/vtna -> the complex of itga2b + itgb3b/itgb3a
fn1a -> the complex of itga2b + itgb3b/itgb3a
vwf -> the complex of itga2b + itgb3b/itgb3a
comp group -> the complex of itga2b + itgb3b/itgb3a
comp group -> sdc4
tnca group -> sdc4
lama2 group -> sv2bb group (sv2bb, sv2ba, sv2ca, sv2a, sv2, LOC101884074)
fn1a -> the complex of itga3b/itga3a + itgb1a/itgb1b
fn1a -> the complex of itga4 + itgb1a/itgb1b
col9a1a group -> the complex of itga10 + itgb1a/itgb1b
col9a1a group -> the complex of itga11a/itga11b + itgb1a/itgb1b
fn1a -> the complex of itgav + itgb1a/itgb1b
vtnb/vtna -> the complex of itgav + itgb5
fn1a -> the complex of itgb6 + itgav
comp group -> cd36
vwf -> the complex of gp9 + gp1bb + gp1ba + 101884430 [GP5]
fn1a -> the complex of itga5 + itgb1a/itgb1b
lama2 group -> the complex of itga6a/itga6b/itga6l + itgb1a/itgb1b
vtnb/vtna -> the complex of itgav + itgb1a/itgb1b
tnca group -> the complex of itgb6 + itgav
col9a1a group -> the complex of itgb8 + itgav
fn1a -> the complex of itgb8 + itgav
lama2 group -> the complex of itgb8 + itgav
lama2 group -> dag1
agrn -> dag1
hspg2 -> dag1
lama2 group -> the complex of itga7 + itgb1a/itgb1b
fn1a -> the complex of itga4 + itgb7
vtnb/vtna -> the complex of itgb8 + itgav
lama2 group -> the complex of itgb4 + itga6a/itga6b/itga6l
hmmr is linked to Hyaluronic acid via Hyaluronic acid

Genes:
itgb3b (100001836): integrin beta-3b precursor [K06493]
fn1a (100005469): fibronectin 1a precursor [K05717]
itga7 (100006255): integrin alpha-7 isoform X1 [K06583]
sv2bb (100006427): MFS transporter, VNT family, synaptic vesicle glycoprotein 2 [K06258]
sv2ba (100009626): MFS transporter, VNT family, synaptic vesicle glycoprotein 2 [K06258]
lama2 (100049705): laminin, alpha 1/2 [K05637]
itga8 (100141346): integrin alpha-8 [K06584]
tnca (100149028): tenascin [K06252]
itgav (100151255): integrin alpha-V precursor [K06487]
col9a1a (100170785): collagen type IX alpha [K08131]
frem1a (100216326): FRAS1-related extracelluar matrix protein 1/2 [K23380]
comp (100318854): cartilage oligomeric matrix protein isoform 1 precursor [K04659]
gp9 (100322009): platelet glycoprotein IX [K06263]
cd44b (100330801): CD44 antigen [K06256]
itga4 (100331333): integrin alpha-4 isoform X1 [K06483]
itga3b (100331874): integrin alpha-3b precursor [K06482]
thbs1a (100332237): thrombospondin-1 [K16857]
itgb6 (100499533): integrin beta-6 isoform X1 [K06589]
thbs2a (100535241): thrombospondin-2 [K04659]
LOC100535278 (100535278): collagen type VI alpha [K06238]
itga2.2 (100536533): integrin alpha-2 [K06481]
col9a1c (100537277): collagen type IX alpha [K08131]
LOC101884074 (101884074): MFS transporter, VNT family, synaptic vesicle glycoprotein 2 [K06258]
101884430: platelet glycoprotein V [K06260]
LOC101884488 (101884488): nephronectin [K06824]
gp1ba (101885690): platelet glycoprotein Ib alpha chain [K06261]
thbs3a (252849): thrombospondin-3a precursor [K04659]
thbs4b (252850): thrombospondin-4-B precursor [K04659]
reln (260303): reelin [K06249; EC 3.4.21.-]
dag1 (286829): dystroglycan 1 [K06265]
lamb1a (286830): laminin, beta 1 [K05636]
lamb4 (286831): laminin, beta 4 [K06245]
lamc1 (286832): laminin, gamma 1 [K05635]
tncb (30037): tenascin [K06252]
tnn (30234): tenascin [K06252]
col9a2 (321212): collagen type IX alpha [K08131]
lama5 (321243): laminin, alpha 3/5 [K06240]
hmmr (322012): hyaluronan-mediated motility receptor [K06267]
col4a5 (323561): collagen type IV alpha [K06237]
col1a1b (325675): collagen type I alpha [K06236]
itgb4 (335269): integrin beta-4 isoform X1 [K06525]
col1a2 (336471): collagen type I alpha [K06236]
col1a1a (337158): collagen type I alpha [K06236]
lamb2 (337767): laminin, beta 2 [K06243]
tnr (369191): tenascin [K06252]
itga5 (386787): integrin alpha-5 precursor [K06484]
itga9 (394012): integrin alpha-9 [K06585]
chad (394038): chondroadherin [K06248]
vtnb (403026): vitronectin [K06251]
col9a1b (406548): collagen type IX alpha [K08131]
itga3a (407685): integrin alpha-3 isoform X1 [K06482]
cd36 (436636): platelet glycoprotein 4 [K06259]
itga2b (445380): integrin alpha-IIb precursor [K06476]
col2a1b (503730): collagen type II alpha [K19719]
itga6a (503893): integrin alpha-6 isoform X1 [K06485]
itga6b (541320): integrin alpha-6b precursor [K06485]
itga11a (541475): integrin alpha-11a precursor [K06587]
lamb2l (553337): laminin, beta 2 [K06243]
col4a3 (553354): collagen type IV alpha [K06237]
col4a2 (553355): collagen type IV alpha [K06237]
vtna (553699): vitronectin [K06251]
col4a6 (554268): collagen type IV alpha [K06237]
col4a1 (554269): collagen type IV alpha [K06237]
col4a4 (554270): collagen type IV alpha [K06237]
itga6l (555254): integrin alpha-6 isoform X1 [K06485]
frem2a (555681): FRAS1-related extracelluar matrix protein 1/2 [K23380]
lamb1b (556605): laminin, beta 1 [K05636]
itgb1a (556734): integrin beta-1a isoform X1 [K05719]
itgb8 (556752): integrin beta-8 isoform X1 [K06591]
col6a3 (556874): collagen type VI alpha [K06238]
frem1b (557221): FRAS1-related extracelluar matrix protein 1/2 [K23380]
lamc3 (558958): laminin, gamma 3 [K06247]
thbs1b (561901): thrombospondin-1 isoform X1 [K16857]
sv2ca (562345): MFS transporter, VNT family, synaptic vesicle glycoprotein 2 [K06258]
col2a1a (562496): collagen type II alpha [K19719]
npnta (563273): nephronectin [K06824]
fras1 (563428): extracelluar matrix protein FRAS1 [K23379]
thbs4a (563429): thrombospondin-4a precursor [K04659]
itgb5 (563556): integrin beta-5 precursor [K06588]
col6a4a (564005): collagen type VI alpha [K06238]
itgb3a (564266): integrin beta-3a precursor [K06493]
agrn (565373): agrin [K06254]
hspg2 (565429): basement membrane-specific heparan sulfate proteoglycan core protein [K06255]
thbs2b (566325): thrombospondin-2 [K04659]
frem2b (566673): FRAS1-related extracelluar matrix protein 1/2 [K23380]
lama4 (566796): laminin, alpha 4 [K06241]
col9a3 (567110): collagen type IX alpha [K08131]
itga11b (567175): integrin alpha-11 isoform X2 [K06587]
si:ch211-241e1.3 (567640): laminin, alpha 3/5 [K06240]
col6a2 (567771): collagen type VI alpha [K06238]
lamc2 (567928): laminin, gamma 2 [K06246]
sv2a (568033): MFS transporter, VNT family, synaptic vesicle glycoprotein 2 [K06258]
sdc4 (568593): syndecan 4 [K16338]
col6a1 (569755): collagen type VI alpha [K06238]
lama1 (569971): laminin, alpha 1/2 [K05637]
itgb1b (570216): integrin beta-1b precursor [K05719]
vwf (570643): von Willebrand factor [K03900]
sv2 (570651): MFS transporter, VNT family, synaptic vesicle glycoprotein 2 [K06258]
itga1 (570868): integrin alpha-1 isoform X1 [K06480]
thbs3b (571317): thrombospondin-3b precursor [K04659]
lamb3 (572057): laminin, beta 3 [K06244]
itga10 (572348): integrin alpha-10 [K06586]
itgb7 (797491): integrin beta-7 isoform X1 [K06590]
gp1bb (798998): platelet glycoprotein Ib beta chain [K06262]

The pathway described above: ECM-receptor interaction - Danio rerio (zebrafish)
KEGG pathway dre04512
Class: Environmental Information Processing > Signaling molecules and interaction

The extracellular matrix (ECM) consists of a complex mixture of structural and functional macromolecules and serves an important role in tissue and organ morphogenesis and in the maintenance of cell and tissue structure and function. Specific interactions between cells and the ECM are mediated by transmembrane molecules, mainly integrins and perhaps also proteoglycans, CD36, or other cell-surface-associated components. These interactions lead to a direct or indirect control of cellular activities such as adhesion, migration, differentiation, proliferation, and apoptosis. In addition, integrins function as mechanoreceptors and provide a force-transmitting physical link between the ECM and the cytoskeleton. Integrins are a family of glycosylated, heterodimeric transmembrane adhesion receptors that consist of noncovalently bound alpha- and beta-subunits.
